# One carbon pool by folate - Methanimicrococcus stummii
KEGG pathway mees00670
Organism: Methanimicrococcus stummii (Prokaryotes > Archaea > Methanobacteriota > Methanimicrococcus)
Derived from the reference map by orthology, which does not show that the pathway is active here.
Class: Metabolism > Metabolism of cofactors and vitamins

C1-unit interconversion, prokaryotes (module M00140, partly present)
(1) Tetrahydrofolate <=> 5,10-Methylenetetrahydrofolate. 5,10-Methylenetetrahydrofolate + Glycine + H2O <=> Tetrahydrofolate + L-Serine (R00945, EC 2.1.2.1). Catalysed by glycine hydroxymethyltransferase: glyA (MmiEs2_10240).
(2) 5,10-Methylenetetrahydrofolate <=> 5,10-Methenyltetrahydrofolate. 5,10-Methylenetetrahydrofolate + NADP+ <=> 5,10-Methenyltetrahydrofolate + NADPH (R01220, EC 1.5.1.5). Catalysed by methylenetetrahydrofolate dehydrogenase (NADP+) / methenyltetrahydrofolate cyclohydrolase: folD (MmiEs2_10230).
(3) 5,10-Methenyltetrahydrofolate <=> 10-Formyltetrahydrofolate. 5,10-Methenyltetrahydrofolate + H2O <=> 10-Formyltetrahydrofolate + H+ (R01655, EC 3.5.4.9). Catalysed by methylenetetrahydrofolate dehydrogenase (NADP+) / methenyltetrahydrofolate cyclohydrolase: folD.
(4) 10-Formyltetrahydrofolate <=> Tetrahydrofolate. Reaction R00943. No gene is listed for this step.

Further reactions
* 5,10-Methylenetetrahydrofolate <=> Dihydrofolate. dUMP + 5,10-Methylenetetrahydrofolate <=> Dihydrofolate + dTMP (R02101, EC 2.1.1.45). Catalysed by thymidylate synthase: thyA (MmiEs2_07260).
* 5,10-Methylenetetrahydrofolate => 5-Methyltetrahydrofolate. 5-Methyltetrahydrofolate + NAD+ <=> 5,10-Methylenetetrahydrofolate + NADH + H+ (R07168, EC 1.5.1.54). Catalysed by methylenetetrahydrofolate reductase (NADH): yitJ (MmiEs2_10190).
* Folinic acid => 5,10-Methenyltetrahydrofolate. ATP + Folinic acid + H+ <=> ADP + Orthophosphate + 5,10-Methenyltetrahydrofolate (R02301, EC 6.3.3.2). Catalysed by 5-formyltetrahydrofolate cyclo-ligase: MmiEs2_07660.
* 5,10-Methenyltetrahydrofolate => Tetrahydrofolate. 5'-Phosphoribosylglycinamide + 5,10-Methenyltetrahydrofolate + H2O <=> 5'-Phosphoribosyl-N-formylglycinamide + Tetrahydrofolate (R04326, EC 2.1.2.2). Catalysed by phosphoribosylglycinamide formyltransferase 1: purN (MmiEs2_16430).
* 10-Formyltetrahydrofolate <=> Tetrahydrofolate. 10-Formyltetrahydrofolate + 5'-Phosphoribosylglycinamide <=> Tetrahydrofolate + 5'-Phosphoribosyl-N-formylglycinamide (R04325, EC 2.1.2.2). Catalysed by phosphoribosylglycinamide formyltransferase 1: purN.
* 10-Formyltetrahydrofolate <=> Tetrahydrofolate. 10-Formyltetrahydrofolate + 1-(5'-Phosphoribosyl)-5-amino-4-imidazolecarboxamide <=> Tetrahydrofolate + 1-(5'-Phosphoribosyl)-5-formamido-4-imidazolecarboxamide (R04560, EC 2.1.2.3). Catalysed by phosphoribosylaminoimidazolecarboxamide formyltransferase / IMP cyclohydrolase: purH (MmiEs2_12810).
